Biosynthesis of unsaturated fatty acids - Flavobacterium bizetiae
KEGG pathway fbi01040
Organism: Flavobacterium bizetiae (Prokaryotes > Bacteria > Bacteroidota > Flavobacterium)
Genes are placed on KEGG's reference pathway by orthology. The organism may not use every step.
Class: Metabolism > Lipid metabolism

Reactions:
* (6Z,9Z,12Z,15Z,18Z,21Z)-Tetracosahexaenoyl-CoA => (2E,6Z,9Z,12Z,15Z,18Z,21Z)-Tetracosaheptaenoyl-CoA. (6Z,9Z,12Z,15Z,18Z,21Z)-Tetracosahexaenoyl-CoA + Oxygen <=> (2E,6Z,9Z,12Z,15Z,18Z,21Z)-Tetracosaheptaenoyl-CoA + Hydrogen peroxide (R07934, EC 1.3.3.6). Catalysed by acyl-CoA oxidase: L0669_14370.
* (6Z,9Z,12Z,15Z,18Z)-Tetracosapentaenoyl-CoA => (2E,6Z,9Z,12Z,15Z,18Z)-Tetracosahexaenoyl-CoA. (6Z,9Z,12Z,15Z,18Z)-Tetracosapentaenoyl-CoA + Oxygen <=> (2E,6Z,9Z,12Z,15Z,18Z)-Tetracosahexaenoyl-CoA + Hydrogen peroxide (R07950, EC 1.3.3.6). Catalysed by acyl-CoA oxidase: L0669_14370.
* Octadecanoyl-[acyl-carrier protein] => Oleoyl-[acyl-carrier protein]. Octadecanoyl-[acyl-carrier protein] + 2 Reduced ferredoxin + Oxygen + 2 H+ <=> Oleoyl-[acyl-carrier protein] + 2 Oxidized ferredoxin + 2 H2O (R03370, EC 1.14.19.2). Catalysed by acyl-[acyl-carrier protein] desaturase: L0669_04955.
